Ubiquinone biosynthesis in Colobus angolensis palliatus

Class: Cofactor biosynthesis. Proteins placed by automatic annotation (unreviewed entries).

Member: 4-hydroxybenzoate polyprenyltransferase (EC 2.5.1.39). Genes: COQ2 (A0A2K5HQJ2)
  an all-trans-polyprenyl diphosphate + 4-hydroxybenzoate = a 4-hydroxy-3-(all-trans-polyprenyl)benzoate + diphosphate [RHEA:44504]
  all-trans-decaprenyl diphosphate + 4-hydroxybenzoate = 4-hydroxy-3-(all-trans-decaprenyl)benzoate + diphosphate [RHEA:44564]
  all-trans-nonaprenyl diphosphate + 4-hydroxybenzoate = 4-hydroxy-3-(all-trans-nonaprenyl)benzoate + diphosphate [RHEA:17709]
Member: 4-hydroxybenzoate polyprenyltransferase (EC 2.5.1.39). Genes: ENSCANG00000038916.1 (A0A2K5JNU9)
  all-trans-decaprenyl diphosphate + 4-hydroxybenzoate = 4-hydroxy-3-(all-trans-decaprenyl)benzoate + diphosphate [RHEA:44564]
  menadiol + (2E,6E,10E)-geranylgeranyl diphosphate = menaquinol-4 + diphosphate [RHEA:74083]
Member: 2-methoxy-6-polyprenyl-1,4-benzoquinol methylase (EC 2.1.1.201). Genes: COQ5 (A0A2K5HTU5)
  2-methoxy-6-(all-trans-decaprenyl)benzene-1,4-diol + S-adenosyl-L-methionine = 5-methoxy-2-methyl-3-(all-trans-decaprenyl)benzene-1,4-diol + S-adenosyl-L-homocysteine + H(+) [RHEA:44764]
Member: 3-demethoxyubiquinol 3-hydroxylase (EC 1.14.99.60). Genes: COQ7 (A0A2K5HSE5)
  a 5-methoxy-2-methyl-3-(all-trans-polyprenyl)benzene-1,4-diol + AH2 + O2 = a 3-demethylubiquinol + A + H2O [RHEA:50908]
Member: 4-hydroxy-3-polyprenylbenzoate 5-hydroxylase (EC 1.14.15.45); 2-methoxy-6-polyprenylphenol 4-hydroxylase (EC 1.14.15.46). Genes: COQ6 (A0A2K5HXZ5)
  4-hydroxy-3-(all-trans-decaprenyl)benzoate + 2 reduced [2Fe-2S]-[ferredoxin] + O2 + 2 H(+) = 3,4-dihydroxy-5-(all-trans-decaprenyl)benzoate + 2 oxidized [2Fe-2S]-[ferredoxin] + H2O [RHEA:81259]
  2-methoxy-6-(all-trans-decaprenyl)phenol + 2 reduced [2Fe-2S]-[ferredoxin] + O2 + 2 H(+) = 2-methoxy-6-(all-trans-decaprenyl)benzene-1,4-diol + 2 oxidized [2Fe-2S]-[ferredoxin] + H2O [RHEA:81295]
Member: 4-hydroxy-3-methoxy-5-polyprenylbenzoate decarboxylase (EC 4.1.1.130). Genes: COQ4 (A0A2K5HP94)
  4-hydroxy-3-methoxy-5-(all-trans-decaprenyl)benzoate + H(+) = 2-methoxy-6-(all-trans-decaprenyl)phenol + CO2 [RHEA:81275]
Other members. Genes: ENSCANG00000018853.1 (A0A2K5HMG5), ENSCANG00000043233.1 (A0A2K5KDF1)
